# Biotin metabolism - Desulfitobacterium metallireducens
KEGG pathway dmt00780
Organism: Desulfitobacterium metallireducens (Prokaryotes > Bacteria > Clostridia > Desulfitobacterium)
Projected from a reference pathway through KEGG orthologs, so not all of it need apply to this organism.
Class: Metabolism > Metabolism of cofactors and vitamins

Pimeloyl-ACP biosynthesis, BioC-BioH pathway, malonyl-ACP => pimeloyl-ACP (module M00572, partly present)
1) Malonyl-[acyl-carrier protein] => Malonyl-[acp] methyl ester. Reaction R09543. No gene is listed for this step.
2) Malonyl-[acp] methyl ester => 3-Ketoglutaryl-[acp] methyl ester. Malonyl-[acp] methyl ester + Malonyl-[acyl-carrier protein] <=> 3-Ketoglutaryl-[acp] methyl ester + CO2 + Acyl-carrier protein (R10115, EC 2.3.1.179). Catalysed by 3-oxoacyl-[acyl-carrier-protein] synthase II: DESME_11765.
3) 3-Ketoglutaryl-[acp] methyl ester => 3-Hydroxyglutaryl-[acp] methyl ester. 3-Ketoglutaryl-[acp] methyl ester + NADPH + H+ <=> 3-Hydroxyglutaryl-[acp] methyl ester + NADP+ (R10116, EC 1.1.1.100). Catalysed by 3-oxoacyl-[acyl-carrier protein] reductase: DESME_03120, DESME_04950, DESME_09210, DESME_11780.
4) 3-Hydroxyglutaryl-[acp] methyl ester => Enoylglutaryl-[acp] methyl ester. 3-Hydroxyglutaryl-[acp] methyl ester <=> Enoylglutaryl-[acp] methyl ester + H2O (R10117, EC 4.2.1.59). Catalysed by 3-hydroxyacyl-[acyl-carrier-protein] dehydratase: DESME_15395.
5) Enoylglutaryl-[acp] methyl ester => Glutaryl-[acp] methyl ester. Reaction R10118. No gene is listed for this step.
6) Glutaryl-[acp] methyl ester => 3-Ketopimeloyl-[acp] methyl ester. Glutaryl-[acp] methyl ester + Malonyl-[acyl-carrier protein] <=> 3-Ketopimeloyl-[acp] methyl ester + CO2 + Acyl-carrier protein (R10119, EC 2.3.1.179). Catalysed by 3-oxoacyl-[acyl-carrier-protein] synthase II: DESME_11765.
7) 3-Ketopimeloyl-[acp] methyl ester => 3-Hydroxypimeloyl-[acp] methyl ester. 3-Ketopimeloyl-[acp] methyl ester + NADPH + H+ <=> 3-Hydroxypimeloyl-[acp] methyl ester + NADP+ (R10120, EC 1.1.1.100). Catalysed by 3-oxoacyl-[acyl-carrier protein] reductase: DESME_03120, DESME_04950, DESME_09210, DESME_11780.
8) 3-Hydroxypimeloyl-[acp] methyl ester => Enoylpimeloyl-[acp] methyl ester. 3-Hydroxypimeloyl-[acp] methyl ester <=> Enoylpimeloyl-[acp] methyl ester + H2O (R10121, EC 4.2.1.59). Catalysed by 3-hydroxyacyl-[acyl-carrier-protein] dehydratase: DESME_15395.
9) Enoylpimeloyl-[acp] methyl ester => Pimeloyl-[acyl-carrier protein] methyl ester. Reaction R10122. No gene is listed for this step.
10) Pimeloyl-[acyl-carrier protein] methyl ester => Pimeloyl-[acyl-carrier protein]. Reaction R09725. No gene is listed for this step.

Further reactions
* Dethiobiotin => Biotin. Dethiobiotin + Sulfur donor + 2 S-Adenosyl-L-methionine + 2 e- + 2 H+ <=> Biotin + 2 L-Methionine + 2 5'-Deoxyadenosine (R01078, EC 2.8.1.6). Catalysed by biotin synthase: DESME_02045.
* Biotin => Biotinyl-5'-AMP. ATP + Biotin <=> Diphosphate + Biotinyl-5'-AMP (R01074, EC 6.3.4.15). Catalysed by BirA family transcriptional regulator, biotin operon repressor / biotin---[acetyl-CoA-carboxylase] ligase: DESME_00430.
* Biotinyl-5'-AMP => Holo-[carboxylase]. Biotinyl-5'-AMP + Apo-[carboxylase] <=> AMP + Holo-[carboxylase] (R05145, EC 6.3.4.15). Catalysed by BirA family transcriptional regulator, biotin operon repressor / biotin---[acetyl-CoA-carboxylase] ligase: DESME_00430.
